A KEGG organism pathway
Organism: Flavobacterium endoglycinae (Prokaryotes > Bacteria > Bacteroidota > Flavobacterium)
Projected from a reference pathway through KEGG orthologs, so not all of it need apply to this organism.

Reactions:
* L-Aspartate => 4-Phospho-L-aspartate. ATP + L-Aspartate <=> ADP + 4-Phospho-L-aspartate (R00480, EC 2.7.2.4). Catalysed by aspartate kinase: J0383_13340; bifunctional aspartokinase / homoserine dehydrogenase 1: thrA (J0383_02500), thrA (J0383_08430), J0383_08445.
* Sulfate => Adenylyl sulfate. ATP + Sulfate <=> Diphosphate + Adenylyl sulfate (R00529, EC 2.7.7.4). Catalysed by sulfate adenylyltransferase subunit 1: J0383_08385; sulfate adenylyltransferase subunit 2: J0383_08390.
* Pyruvate + L-Aspartate 4-semialdehyde => (2S,4S)-4-Hydroxy-2,3,4,5-tetrahydrodipicolinate. L-Aspartate 4-semialdehyde + Pyruvate <=> (2S,4S)-4-Hydroxy-2,3,4,5-tetrahydrodipicolinate + H2O (R10147, EC 4.3.3.7). Catalysed by 4-hydroxy-tetrahydrodipicolinate synthase: J0383_01550.
* (2S,4S)-4-Hydroxy-2,3,4,5-tetrahydrodipicolinate => 2,3,4,5-Tetrahydrodipicolinate. 2,3,4,5-Tetrahydrodipicolinate + NAD+ + H2O <=> (2S,4S)-4-Hydroxy-2,3,4,5-tetrahydrodipicolinate + NADH + H+ (R04198, EC 1.17.1.8). Catalysed by 4-hydroxy-tetrahydrodipicolinate reductase: J0383_00880, dapB (J0383_15000).
* (2S,4S)-4-Hydroxy-2,3,4,5-tetrahydrodipicolinate => 2,3,4,5-Tetrahydrodipicolinate. 2,3,4,5-Tetrahydrodipicolinate + NADP+ + H2O <=> (2S,4S)-4-Hydroxy-2,3,4,5-tetrahydrodipicolinate + NADPH + H+ (R04199, EC 1.17.1.8). Catalysed by 4-hydroxy-tetrahydrodipicolinate reductase: J0383_00880, dapB.

Other genes on the map:
* J0383_09425: aspartate-semialdehyde dehydrogenase [K00133; EC 1.2.1.11]

This pathway is Monobactam biosynthesis - Flavobacterium endoglycinae.
KEGG pathway fen00261
Class: Metabolism > Biosynthesis of other secondary metabolites

Monobactams are beta-lactam antibiotics containing a monocyclic beta-lactam nucleus, which is structurally different from penicillin and cephalosporin core structures with another fused ring. This diagram shows biosynthesis of nocardicin A, a naturally occurring monobactam, via the pentapeptide formed by condensation of L-4-hydroxyphenylglycine (L-pHPG), L-arginine and L-serine. Other naturally occurring monobactams are also shown but the biosynthetic pathway is not yet fully characterized. Sulfazecin and other 3-aminomonobactamic acid derivatives are derived from serine or threonine, and tabtoxinine-beta-lactam is a phytotoxin. Aztreonam, a synthetic monobactam originally isolated as SQ 26,180 from Chromobacterium violaceum, is the first clinically used monobactam.
